Pathway: Glycerophospholipid metabolism - Peribacillus psychrosaccharolyticus
KEGG pathway ppsr00564
Organism: Peribacillus psychrosaccharolyticus (Prokaryotes > Bacteria > Bacilli > Peribacillus)
The steps and any description are KEGG's general ones. This genome's genes are matched to them by orthology.
Class: Metabolism > Lipid metabolism

Phosphatidylethanolamine (PE) biosynthesis, PA => PS => PE (module M00093, complete in this genome):
(1) Phosphatidate => CDP-diacylglycerol. CTP + Phosphatidate <=> Diphosphate + CDP-diacylglycerol (R01799, EC 2.7.7.41). Catalysed by phosphatidate cytidylyltransferase: I6J18_06440.
(2) CDP-diacylglycerol => Phosphatidylserine. CDP-diacylglycerol + L-Serine <=> CMP + Phosphatidylserine (R01800, EC 2.7.8.8). Catalysed by CDP-diacylglycerol---serine O-phosphatidyltransferase: pssA (I6J18_00935), pssA (I6J18_20185).
(3) Phosphatidylserine => Phosphatidylethanolamine. Phosphatidylserine <=> Phosphatidylethanolamine + CO2 (R02055, EC 4.1.1.65). Catalysed by phosphatidylserine decarboxylase: I6J18_20190.

Further reactions:
- 1,2-Diacyl-sn-glycerol => Phosphatidate. ATP + 1,2-Diacyl-sn-glycerol <=> ADP + Phosphatidate (R02240, EC 2.7.1.107). Catalysed by diacylglycerol kinase (ATP): I6J18_12165.
- sn-Glycero-3-phosphocholine => sn-Glycerol 3-phosphate + Choline. sn-Glycero-3-phosphocholine + H2O <=> Choline + sn-Glycerol 3-phosphate (R01030, EC 3.1.4.46). Catalysed by glycerophosphoryl diester phosphodiesterase: I6J18_02000, I6J18_07890, I6J18_17260, I6J18_20965.
- sn-Glycerol 3-phosphate <=> Glycerone phosphate. sn-Glycerol 3-phosphate + NAD+ <=> Glycerone phosphate + NADH + H+ (R00842, EC 1.1.1.94). Catalysed by glycerol-3-phosphate dehydrogenase (NAD(P)+): I6J18_21600.
- 1-Acyl-sn-glycerol 3-phosphate => Phosphatidate. Phosphatidate + CoA <=> 1-Acyl-sn-glycerol 3-phosphate + Acyl-CoA (R02241, EC 2.3.1.51). Catalysed by 1-acyl-sn-glycerol-3-phosphate acyltransferase: I6J18_21575.
- sn-Glycerol 1-phosphate => Heptaprenylglyceryl phosphate. sn-Glycerol 1-phosphate + all-trans-Heptaprenyl diphosphate <=> Heptaprenylglyceryl phosphate + Diphosphate (R12699, EC 2.5.1.-). Catalysed by heptaprenylglyceryl phosphate synthase: I6J18_12240.
- Heptaprenylglycerol => Diacetylheptaprenylglycerol. Heptaprenylglycerol + 2 Acetyl-CoA <=> Diacetylheptaprenylglycerol + 2 CoA (R12701, EC 2.3.1.-). Catalysed by heptaprenylglycerol acetyltransferase: I6J18_16350.
- sn-Glycerol 3-phosphate <=> Glycerone phosphate. sn-Glycerol 3-phosphate + NADP+ <=> Glycerone phosphate + NADPH + H+ (R00844, EC 1.1.1.94). Catalysed by glycerol-3-phosphate dehydrogenase (NAD(P)+): I6J18_21600.
- sn-Glycerol 3-phosphate <=> Glycerone phosphate. sn-Glycerol 3-phosphate + FAD <=> Glycerone phosphate + FADH2 (R00848, EC 1.1.5.3). Catalysed by glycerol-3-phosphate dehydrogenase: I6J18_00720.
- sn-Glycerol 3-phosphate => CDP-glycerol. CTP + sn-Glycerol 3-phosphate <=> Diphosphate + CDP-glycerol (R00856, EC 2.7.7.39). Catalysed by glycerol-3-phosphate cytidylyltransferase: tagD (I6J18_15990).
- sn-Glycerol 3-phosphate => 1-Acyl-sn-glycerol 3-phosphate. Acyl phosphate + sn-Glycerol 3-phosphate <=> 1-Acyl-sn-glycerol 3-phosphate + Orthophosphate (R12241, EC 2.3.1.275). Catalysed by acyl phosphate:glycerol-3-phosphate acyltransferase: plsY (I6J18_05625), I6J18_07860.
- sn-Glycero-3-phosphoethanolamine => Ethanolamine + sn-Glycerol 3-phosphate. sn-Glycero-3-phosphoethanolamine + H2O <=> Ethanolamine + sn-Glycerol 3-phosphate (R01470, EC 3.1.4.46). Catalysed by glycerophosphoryl diester phosphodiesterase: I6J18_02000, I6J18_07890, I6J18_17260, I6J18_20965.
- CDP-diacylglycerol => Phosphatidylglycerophosphate. CDP-diacylglycerol + sn-Glycerol 3-phosphate <=> CMP + Phosphatidylglycerophosphate (R01801, EC 2.7.8.5). Catalysed by CDP-diacylglycerol---glycerol-3-phosphate 3-phosphatidyltransferase: pgsA (I6J18_06245).
- Phosphatidylglycerophosphate => Phosphatidylglycerol. Phosphatidylglycerophosphate + H2O <=> Phosphatidylglycerol + Orthophosphate (R02029, EC 3.1.3.27). Catalysed by phosphatidylglycerophosphatase: I6J18_20200.
- Phosphatidylglycerol => Cardiolipin. 2 Phosphatidylglycerol <=> Cardiolipin + Glycerol (R07390, EC 2.7.8.-). Catalysed by cardiolipin synthase A/B: cls (I6J18_04150), cls (I6J18_09510), cls (I6J18_15430), cls (I6J18_23140).
- Phosphatidylglycerol => Cardiolipin. Phosphatidylglycerol + Phosphatidylethanolamine <=> Cardiolipin + Ethanolamine (R11062, EC 2.7.8.-). Catalysed by cardiolipin synthase C: I6J18_08070.

Other genes on the map:
- I6J18_17955: alpha/beta hydrolase [K01048; EC 3.1.1.5]

Modules complete in this genome:
- Phosphatidylethanolamine (PE) biosynthesis, PA => PS => PE (M00093)
